The NLRP1 inflammasome

Organism: Danio rerio
Source: Reactome R-DRE-844455

Inferred computationally, by protein orthology, from the curated human pathway; names of forms and residue numbers follow that pathway's proteins.

PMID: 16429160, 12191486, 17349957, 17850338

Part of: Inflammasomes

Steps, following the curated links (steps without a link are placed after those that make their inputs):

Reaction 1: NLRP1 senses MDP
Equation: Homologues of NLRP1 + MDP -> MDP:NLRP1
Takes place in: cytosol
Where:
  Homologues of NLRP1 = any of si:dkey-10c21.1(1-1473), pycard(1-1473)
  MDP = muramyl dipeptide
  MDP:NLRP1 = complex of Homologues of NLRP1, MDP
PMID: 17349957
Followed by: step 2

Reaction 2: MDP:NLRP1 binds ATP
Equation: MDP:NLRP1 + ATP -> MDP:NLRP1:ATP
Takes place in: cytosol
Where:
  MDP:NLRP1:ATP = complex of MDP:NLRP1, ATP
PMID: 17349957
Followed by: step 3

Reaction 3: NLRP1 oligomerizes
Equation: MDP:NLRP1:ATP -> MDP:NLRP1:ATP oligomer
Takes place in: cytosol
PMID: 17349957

Reaction 4: Bcl-2 and Bcl-XL bind NLRP1
Equation: Bcl-2/Bcl-X(L) [mitochondrial outer membrane] + Homologues of NLRP1 [cytosol] -> Bcl-2/Bcl-X(L):NLRP1 [mitochondrial outer membrane]
Where:
  Bcl-2/Bcl-X(L) = any of bcl2b, BCL2L1
  Bcl-2/Bcl-X(L):NLRP1 = complex of Bcl-2/Bcl-X(L), Homologues of NLRP1
PMID: 17418785

Genes (4): bcl2b, bcl2l1, pycard, si:dkey-10c21.1